RNA polymerase in Nisaea acidiphila MEBiC11861

Genome GCF_024662015.1 (Alphaproteobacteria); 7 of 16 orthologous groups present.

- RpoA, DNA-directed RNA polymerase, alpha subunit/40 kD subunit (COG0202): NUH88_RS14845 (WP_257767182.1, 338 aa)
- RpoB, DNA-directed RNA polymerase, beta subunit/140 kD subunit (COG0085): NUH88_RS14690 (WP_257767156.1, 1393 aa)
- RpoC, DNA-directed RNA polymerase, beta' subunit/160 kD subunit (COG0086): NUH88_RS14695 (WP_257767157.1, 1392 aa)
- RpoD, DNA-directed RNA polymerase, sigma subunit (sigma70/sigma32) (COG0568): NUH88_RS05555 (WP_257770471.1, 294 aa), NUH88_RS07625 (WP_257771122.1, 664 aa), NUH88_RS16815 (WP_257767555.1, 295 aa)
- RpoE, DNA-directed RNA polymerase specialized sigma subunit, sigma24 family (COG1595): NUH88_RS05025 (WP_257770331.1, 172 aa), NUH88_RS05300 (WP_257770403.1, 278 aa), NUH88_RS11470 (WP_257766546.1, 224 aa), NUH88_RS12960 (WP_257772205.1, 179 aa), NUH88_RS14380 (WP_257767100.1, 294 aa), NUH88_RS15935 (WP_257767387.1, 170 aa), NUH88_RS18035 (WP_257767850.1, 187 aa), NUH88_RS21840 (WP_257768986.1, 189 aa)
- RpoN, DNA-directed RNA polymerase specialized sigma subunit, sigma54 homolog (COG1508): NUH88_RS08645 (WP_257771428.1, 529 aa)
- RpoZ, DNA-directed RNA polymerase, subunit K/omega (COG1758): NUH88_RS22245 (WP_308220086.1, 131 aa)
Not found in this genome: RpoE (COG3343), RpoEps (COG5503), RpoF (COG1460), FliA (COG1191), RPB5 (COG2012), RPB7 (COG1095), RPB9 (COG1594), RPB11 (COG1761), RPC10 (COG1996)
